Organism: Homo sapiens
Evidence: text mining, prediction, high-throughput screens or automatic expansion of pathway diagrams; not curated as such by hand

Text-mined or predicted regulation:
1. E2F4 (Transcription factor E2F4) regulates transcription of [this gene product] [HTRIdb, PAZAR, DoRothEA confidence D; PMID 17531812]
2. RUNX1 (Runt-related transcription factor 1) regulates transcription of [this gene product] [PAZAR, DoRothEA confidence D; PMID 20019798]
3. Transcription factors without a cited paper, each regulates transcription of [this gene product]: CEBPA, CTCF, E2F1, EGR1, ESR1, ETS1, FOS, FOXA1, GATA2, HNF4A, MITF, STAT1, TAL1, TFAP2C [PAZAR, DoRothEA confidence D]; KMT2A, LYL1, MYB [ReMap, DoRothEA confidence D]; SPI1 [JASPAR, PAZAR, DoRothEA confidence C]

Target: RCBTB2
Identifier: O95199
Protein name: RCC1 and BTB domain-containing protein 2